Hexose metabolism in Kosakonia arachidis

Class: Carbohydrate metabolism. Proteins placed by automatic annotation (unreviewed entries).

Member: aldose 1-epimerase (EC 5.1.3.3). Genes: SAMN05192562_101576 (A0A1I6YJT2)
  alpha-D-glucose = beta-D-glucose [RHEA:10264]
